Pathway: c-Jun N-terminal kinases MAPK signaling pathway
Species: Sus scrofa
Database: Rat Genome Database Pathway Ontology annotations
Description: A stress-induced MAPK pathway that regulates an array of processes such as gene expression, cell migration, cytoskeletal organization and apoptosis.
Identifier: PW:0000313
Parent terms: is a stress-regulated MAPK signaling pathway
Evidence codes: ISO sequence orthology

Genes annotated directly (30):
- CDC42 (cell division cycle 42): ISO PMID:8910292
- DUSP1 (dual specificity phosphatase 1): ISO PMID:17208316
- DUSP10 (dual specificity phosphatase 10): ISO PMID:17208316
- DUSP16 (dual specificity phosphatase 16): ISO PMID:17208316
- DUSP19 (dual specificity phosphatase 19): ISO PMID:11959862
- DUSP8 (dual specificity phosphatase 8): ISO PMID:17208316
- MAP2K4 (mitogen-activated protein kinase kinase 4): ISO PMID:10051439; ISO PMID:17064355
- MAP2K7 (mitogen-activated protein kinase kinase 7): ISO PMID:10051439; ISO PMID:17306896
- MAP3K1 (mitogen-activated protein kinase kinase kinase 1): ISO PMID:17306896
- MAP3K10 (mitogen-activated protein kinase kinase kinase 10): ISO PMID:17306896
- MAP3K11 (mitogen-activated protein kinase kinase kinase 11): ISO PMID:15680699; ISO PMID:17306896
- MAP3K12 (mitogen-activated protein kinase kinase kinase 12): ISO PMID:17306896
- MAP3K13 (mitogen-activated protein kinase kinase kinase 13): ISO PMID:17306896
- MAP3K2 (mitogen-activated protein kinase kinase kinase 2): ISO PMID:17306896
- MAP3K20 (mitogen-activated protein kinase kinase kinase 20): ISO PMID:17306896
- MAP3K21 (mitogen-activated protein kinase kinase kinase 21): ISO PMID:17306896
- MAP3K3 (mitogen-activated protein kinase kinase kinase 3): ISO PMID:17306896
- MAP3K4 (mitogen-activated protein kinase kinase kinase 4): ISO PMID:17306896
- MAP3K5 (mitogen-activated protein kinase kinase kinase 5): ISO PMID:12215209; ISO PMID:17306896
- MAP3K7 (mitogen-activated protein kinase kinase kinase 7): ISO PMID:17306896
- MAP3K9 (mitogen-activated protein kinase kinase kinase 9): ISO PMID:17306896
- MAPK10 (mitogen-activated protein kinase 10): ISO PMID:10051439; ISO PMID:17306896
- MAPK8 (mitogen-activated protein kinase 8): ISO PMID:10051439; ISO PMID:17064355
- MAPK8IP1 (mitogen-activated protein kinase 8 interacting protein 1): ISO PMID:15816852; ISO PMID:17726577
- MAPK8IP2 (mitogen-activated protein kinase 8 interacting protein 2): ISO PMID:17726577
- MAPK8IP3 (mitogen-activated protein kinase 8 interacting protein 3): ISO PMID:17726577
- MAPK9 (mitogen-activated protein kinase 9): ISO PMID:10051439; ISO PMID:17306896
- RAC1 (Rac family small GTPase 1): ISO PMID:8910292
- RAPGEF1 (Rap guanine nucleotide exchange factor 1): ISO PMID:10811109
- TRAF2 (TNF receptor associated factor 2): ISO PMID:12215209
